Coenzyme metabolism > chlorophyll metabolism > chlorophyll homeostasis
Helianthus annuus, MapMan bin assignment (PLAZA 5.0)

Identifier: 7.13.3
Parent bin: Coenzyme metabolism > chlorophyll metabolism
Child terms with annotated genes: Coenzyme metabolism > chlorophyll metabolism > chlorophyll homeostasis > regulatory factor (BCM) (2)

Coenzyme metabolism > chlorophyll metabolism > chlorophyll homeostasis > regulatory factor (BCM) (2):
- HanXRQChr03g0084021
- HanXRQChr05g0153901
